CRISPR-Cas system in Anaerotignum propionicum DSM 1682 X2

Genome GCF_001561955.1 (Clostridia); 1 of 46 orthologous groups present.

- Cas4, CRISPR/Cas system-associated exonuclease Cas4, RecB family (COG1468): CPRO_RS09770 (WP_066051063.1, 209 aa)
Not found in this genome: Cas3 (COG1203), Csm5 (COG1332), Cmr4 (COG1336), Csm3 (COG1337), Cas2 (COG1343), Cas10 (COG1353), Cmr1 (COG1367), Csm2 (COG1421), Csx1 (COG1517), Cas1 (COG1518), Csm4 (COG1567), Cas6 (COG1583), Cmr6 (COG1604), Cas5 (COG1688), Cmr3 (COG1769), Cas7 (COG1857), Cas3 (COG2254), Cmr5 (COG3337), Csa3 (COG3415), Cas9 (COG3513), Cas7 (COG3649), Csm6 (COG4006), Cas4 (COG4343), Cas6a (COG5551), Cas10d (COG5930), Cas12a (COG5931), Cas3f (COG5932), Cas5f (COG5933), Cas6e (COG5934), Cas6f (COG5935), Cas7f (COG5936), Cas8a4 (COG5937), Cas8b1 (COG5938), Cas8b2 (COG5939), Cas8b3 (COG5940), Cas8c (COG5941), Cas8e (COG5942), Cas8f (COG5943), Cas8g1 (COG5944), Csb1gr7 (COG5945), Csb5gr5 (COG5946), Csc1gr5 (COG5947), Csc2gr7 (COG5948), Cse2gr11 (COG5949), Csx10gr5 (COG5950)
